Gut microbiome atlas model msp_1020: Terpenoid backbone biosynthesis
Organism: unclassified Lachnospiraceae (metagenomic species pangenome msp_1020)
15 reactions.
The model file names no subsystems; reactions are grouped by the subsystem or pathway that their identifiers have in BiGG, VMH, KEGG or MetaCyc, so a group may be only a fragment of its pathway.

1. (R)-Mevalonate:NAD+ oxidoreductase (CoA-acetylating) (rxn01500), EC 1.1.1.88
   2 NAD + CoA + Mevalonic acid <-> 2 NADH + 2 H+ + HMG-CoA  (cytosol)

2. ATP:(R)-5-phosphomevalonate phosphotransferase (rxn02322), EC 2.7.4.2
   ATP + 5-phosphomevalonate <-> ADP + 5-diphosphomevalonate  (cytosol)

3. ATP:(R)-5-diphosphomevalonate carboxy-lyase (dehydrating) (rxn00829), EC 4.1.1.33
   ATP + 5-diphosphomevalonate -> ADP + Phosphate + CO2 + Isopentenyldiphosphate  (cytosol)

4. Isopentenyl-diphosphate delta3-delta2-isomerase (rxn00830), EC 5.3.3.2
   Isopentenyldiphosphate <-> DMAPP  (cytosol)

5. Dimethylallyl-diphosphate:isopentenyl-diphosphate (rxn01213), EC 2.5.1.1, 2.5.1.10, 2.5.1.29
   Isopentenyldiphosphate + DMAPP -> PPi + Geranyldiphosphate  (cytosol)

6. Geranyl-diphosphate:isopentenyl-diphosphate geranyltrans-transferase (rxn01466), EC 2.5.1.1, 2.5.1.10, 2.5.1.29
   Isopentenyldiphosphate + Geranyldiphosphate -> PPi + Farnesyldiphosphate  (cytosol)

7. trans,trans-Farnesyl-diphosphate:isopentenyl-diphosphate (rxn01486), EC 2.5.1.29
   Isopentenyldiphosphate + Farnesyldiphosphate -> PPi + Geranylgeranyl diphosphate  (cytosol)

8. Hexaprenyl-pyrophosphate-synthase (rxn13477), EC 2.5.1.83
   3 Isopentenyldiphosphate + Farnesyldiphosphate -> 3 PPi + all-trans-Hexaprenyl diphosphate  (cytosol)

9. di-trans,poly-cis-Decaprenyl-diphosphate:isopentenyl-diphosphate (rxn04308), EC 2.5.1.31
   7 Isopentenyldiphosphate + trans,trans,cis-Geranylgeranyl diphosphate -> 7 PPi + Bactoprenyl diphosphate  (cytosol)

10. ATP: 4-(Cytidine 5'-diphospho)-2-C-methyl-D-erythritol (rxn03908), EC 2.7.1.148
   ATP + 4--cytidine5-diphospho-2-C-methyl-D-erythritol <-> ADP + 2-phospho-4--cytidine5-diphospho-2-C-methyl-D-erythritol  (cytosol)

11. 2-Phospho-4-(cytidine 5'-diphospho)-2-C-methyl-D-erythritol (rxn03910), EC 4.6.1.12
   CMP + 2-C-methyl-D-erythritol2-4-cyclodiphosphate -> 2-phospho-4--cytidine5-diphospho-2-C-methyl-D-erythritol  (cytosol)

12. 1-Deoxy-D-xylulose-5-phosphate isomeroreductase (rxn03958), EC 1.1.1.267
   NADP + 2-C-methyl-D-erythritol4-phosphate <-> NADPH + H+ + 1-deoxy-D-xylulose5-phosphate  (cytosol)

13. (E)-4-hydroxy-3-methylbut-2-en-1-yl-diphosphate:oxidized ferredoxinoxidoreductase (hydrating) (rxn14070), EC 1.17.7.1
   2-C-methyl-D-erythritol2-4-cyclodiphosphate + 2 Reducedferredoxin <-> H2O + 1-Hydroxy-2-methyl-2-butenyl 4-diphosphate + 2 Oxidizedferredoxin  (cytosol)

14. isopentenyl-diphosphate:NAD(P)+ oxidoreductase (rxn04113), EC 1.17.1.2
   NADPH + H+ + 1-Hydroxy-2-methyl-2-butenyl 4-diphosphate -> H2O + NADP + Isopentenyldiphosphate  (cytosol)

15. 1-hydroxy-2-methyl-2-(E)-butenyl 4-diphosphate reductase (dmpp) (rxn08352), EC 1.17.1.2
   NADH + H+ + 1-Hydroxy-2-methyl-2-butenyl 4-diphosphate -> H2O + NAD + DMAPP  (cytosol)